EMBL GEMs Herminiimonas arsenicoxydans: Transport, Inner Membrane
Organism: Herminiimonas arsenicoxydans
126 reactions and 54 genes.
The model file names no subsystems; reactions are grouped by the subsystem or pathway that their identifiers have in BiGG, VMH, KEGG or MetaCyc, so a group may be only a fragment of its pathway.

1. 1,2 diacylglycerol transport via flipping (periplasm to cytoplasm, n-C16:1) (12DGR161tipp)
   1,2-Diacyl-sn-glycerol (dihexadec-9-enoyl, n-C16:1) [periplasm] → 1,2-Diacyl-sn-glycerol (dihexadec-9-enoyl, n-C16:1) [cytosol]

2. 2-Acyl-sn-glycero-3-phosphoethanolamine (n-C12:0) transporter via facilitated diffusion (periplasm) (2AGPE120tipp)
   2-Acyl-sn-glycero-3-phosphoethanolamine (n-C12:0) [periplasm] → 2-Acyl-sn-glycero-3-phosphoethanolamine (n-C12:0) [cytosol]
   Genes: WP_041322354.1

3. 2-Acyl-sn-glycero-3-phosphoethanolamine (n-C14:0) transporter via facilitated diffusion (periplasm) (2AGPE140tipp)
   2-Acyl-sn-glycero-3-phosphoethanolamine (n-C14:0) [periplasm] → 2-Acyl-sn-glycero-3-phosphoethanolamine (n-C14:0) [cytosol]
   Genes: WP_041322354.1

4. 2-Acyl-sn-glycero-3-phosphoethanolamine (n-C14:1) transporter via facilitated diffusion (periplasm) (2AGPE141tipp)
   2-Acyl-sn-glycero-3-phosphoethanolamine (n-C14:1) [periplasm] → 2-Acyl-sn-glycero-3-phosphoethanolamine (n-C14:1) [cytosol]
   Genes: WP_041322354.1

5. 2-Acyl-sn-glycero-3-phosphoethanolamine (n-C16:0) transporter via facilitated diffusion (periplasm) (2AGPE160tipp)
   2-Acyl-sn-glycero-3-phosphoethanolamine (n-C16:0) [periplasm] → 2-Acyl-sn-glycero-3-phosphoethanolamine (n-C16:0) [cytosol]
   Genes: WP_041322354.1

6. 2-Acyl-sn-glycero-3-phosphoethanolamine (n-C16:1) transporter via facilitated diffusion (periplasm) (2AGPE161tipp)
   2-Acyl-sn-glycero-3-phosphoethanolamine (n-C16:1) [periplasm] → 2-Acyl-sn-glycero-3-phosphoethanolamine (n-C16:1) [cytosol]
   Genes: WP_041322354.1

7. 2-Acyl-sn-glycero-3-phosphoethanolamine (n-C18:0) transporter via facilitated diffusion (periplasm) (2AGPE180tipp)
   2-Acyl-sn-glycero-3-phosphoethanolamine (n-C18:0) [periplasm] → 2-Acyl-sn-glycero-3-phosphoethanolamine (n-C18:0) [cytosol]
   Genes: WP_041322354.1

8. 2-Acyl-sn-glycero-3-phosphoethanolamine (n-C18:1) transporter via facilitated diffusion (periplasm) (2AGPE181tipp)
   2-Acyl-sn-glycero-3-phosphoethanolamine (n-C18:1) [periplasm] → 2-Acyl-sn-glycero-3-phosphoethanolamine (n-C18:1) [cytosol]
   Genes: WP_041322354.1

9. 2-Acyl-sn-glycero-3-phosphoglycerol (n-C12:0) transporter via facilitated diffusion (periplasm) (2AGPG120tipp)
   2-Acyl-sn-glycero-3-phosphoglycerol (n-C12:0) [periplasm] → 2-Acyl-sn-glycero-3-phosphoglycerol (n-C12:0) [cytosol]
   Genes: WP_041322354.1

10. 2-Acyl-sn-glycero-3-phosphoglycerol (n-C14:0) transporter via facilitated diffusion (periplasm) (2AGPG140tipp)
   2-Acyl-sn-glycero-3-phosphoglycerol (n-C14:0) [periplasm] → 2-Acyl-sn-glycero-3-phosphoglycerol (n-C14:0) [cytosol]
   Genes: WP_041322354.1

11. 2-Acyl-sn-glycero-3-phosphoglycerol (n-C14:1) transporter via facilitated diffusion (periplasm) (2AGPG141tipp)
   2-Acyl-sn-glycero-3-phosphoglycerol (n-C14:1) [periplasm] → 2-Acyl-sn-glycero-3-phosphoglycerol (n-C14:1) [cytosol]
   Genes: WP_041322354.1

12. 2-Acyl-sn-glycero-3-phosphoglycerol (n-C16:0) transporter via facilitated diffusion (periplasm) (2AGPG160tipp)
   2-Acyl-sn-glycero-3-phosphoglycerol (n-C16:0) [periplasm] → 2-Acyl-sn-glycero-3-phosphoglycerol (n-C16:0) [cytosol]
   Genes: WP_041322354.1

13. 2-Acyl-sn-glycero-3-phosphoglycerol (n-C16:1) transporter via facilitated diffusion (periplasm) (2AGPG161tipp)
   2-Acyl-sn-glycero-3-phosphoglycerol (n-C16:1) [periplasm] → 2-Acyl-sn-glycero-3-phosphoglycerol (n-C16:1) [cytosol]
   Genes: WP_041322354.1

14. 2-Acyl-sn-glycero-3-phosphoglycerol (n-C18:0) transporter via facilitated diffusion (periplasm) (2AGPG180tipp)
   2-Acyl-sn-glycero-3-phosphoglycerol (n-C18:0) [periplasm] → 2-Acyl-sn-glycero-3-phosphoglycerol (n-C18:0) [cytosol]
   Genes: WP_041322354.1

15. 2-Acyl-sn-glycero-3-phosphoglycerol (n-C18:1) transporter via facilitated diffusion (periplasm) (2AGPG181tipp)
   2-Acyl-sn-glycero-3-phosphoglycerol (n-C18:1) [periplasm] → 2-Acyl-sn-glycero-3-phosphoglycerol (n-C18:1) [cytosol]
   Genes: WP_041322354.1

16. 2DHGLCNkt tpp (2DHGLCNkt_tpp)
   H+ [periplasm] + 2-Dehydro-D-gluconate [periplasm] → H+ [cytosol] + 2-Dehydro-D-gluconate [cytosol]

17. 3,4DHBZ1t LPAREN pp RPAREN (3_4DHBZ1t_pp)
   H+ [periplasm] + 3,4-Dihydroxybenzoate [periplasm] ⇌ H+ [cytosol] + 3,4-Dihydroxybenzoate [cytosol]
   Genes: WP_011869675.1

18. H+/Isovalerate symport (periplasm) (3MBt2pp)
   H+ [periplasm] + 3-Methylbutanoic acid [periplasm] → H+ [cytosol] + 3-Methylbutanoic acid [cytosol]
   Genes: WP_011870204.1 or WP_011872013.1

19. Na+/Isovalerate symport (periplasm) (3MBt4pp)
   Sodium [periplasm] + 3-Methylbutanoic acid [periplasm] → Sodium [cytosol] + 3-Methylbutanoic acid [cytosol]
   Genes: WP_011870204.1 or WP_011872013.1

20. 4 hydroxyphenylacetate transport in via proton symport periplasm (4HOXPACt2pp)
   H+ [periplasm] + 4-Hydroxyphenylacetate [periplasm] → H+ [cytosol] + 4-Hydroxyphenylacetate [cytosol]
   Genes: WP_011870992.1 or WP_011871262.1

21. Acetate reversible transport via proton symport (periplasm) (ACt2rpp)
   Acetate [periplasm] + H+ [periplasm] ⇌ Acetate [cytosol] + H+ [cytosol]
   Genes: WP_011870204.1 or WP_011872013.1 or WP_041322278.1

22. Na+/Acetate symport (periplasm) (ACt4pp)
   Acetate [periplasm] + Sodium [periplasm] ⇌ Acetate [cytosol] + Sodium [cytosol]
   Genes: WP_011870204.1 or WP_011872013.1

23. Adenosine transport in via proton symport (periplasm) (ADNt2pp)
   Adenosine [periplasm] + H+ [periplasm] ⇌ Adenosine [cytosol] + H+ [cytosol]

24. Arsenite transporter via sodium antiport (periplasm) (ASO3t4pp)
   Arsenite [cytosol] + Sodium [periplasm] → Sodium [cytosol] + Arsenite [periplasm]
   Genes: WP_011871431.1

25. Arsenite efflux via ATP hydrolysis (periplasm) (ASO3t8pp), EC 3.6.3.16
   Arsenite [cytosol] + ATP [cytosol] + H2O [cytosol] → ADP [cytosol] + H+ [cytosol] + Phosphate [cytosol] + Arsenite [periplasm]
   Genes: WP_011870054.1 or WP_011872659.1

26. L-aspartate transport via ABC system (periplasm) (ASPabcpp), EC 3.6.3.21
   ATP [cytosol] + H2O [cytosol] + L-Aspartate [periplasm] → ADP [cytosol] + L-Aspartate [cytosol] + H+ [cytosol] + Phosphate [cytosol]
   Genes: WP_011869802.1 and WP_011869803.1 and WP_011869804.1 and WP_041322947.1

27. Aspartate transport via proton symport (2 H) (periplasm) (ASPt2_2pp)
   L-Aspartate [periplasm] + 2 H+ [periplasm] → L-Aspartate [cytosol] + 2 H+ [cytosol]
   Genes: WP_041322278.1

28. Butyrate transport via proton symport, reversible (periplasm) (BUTt2rpp)
   Butyrate (n-C4:0) [periplasm] + H+ [periplasm] ⇌ Butyrate (n-C4:0) [cytosol] + H+ [cytosol]
   Genes: WP_011870204.1 or WP_011872013.1

29. Butyrate transport via sodium symport (periplasm) (BUTt4pp)
   Butyrate (n-C4:0) [periplasm] + Sodium [periplasm] → Butyrate (n-C4:0) [cytosol] + Sodium [cytosol]
   Genes: WP_011870204.1 or WP_011872013.1

30. Benzoate transport in via proton symport (periplasm) (BZt1pp)
   H+ [periplasm] + Benzoate [periplasm] → H+ [cytosol] + Benzoate [cytosol]
   Genes: WP_011869675.1 or WP_041322278.1

31. Catechol transport via diffusion   periplasm (CATECHOLtpp)
   Catechol [periplasm] ⇌ Catechol [cytosol]

32. CO2 transporter via diffusion (periplasm) (CO2tpp)
   CO2 [periplasm] ⇌ CO2 [cytosol]
   Genes: none (spontaneous)

33. L-carnitine outward transport (H+ antiport) (CRNt2rpp)
   L-Carnitine [periplasm] + H+ [periplasm] ⇌ L-Carnitine [cytosol] + H+ [cytosol]
   Genes: WP_011870895.1

34. Cyanate transport via proton symport (periplasm) (CYNTt2pp)
   Cyanate [periplasm] + H+ [periplasm] → Cyanate [cytosol] + H+ [cytosol]
   Genes: WP_041322182.1

35. D-lactate transport via proton symport (periplasm) (D_LACt2pp)
   H+ [periplasm] + D-Lactate [periplasm] ⇌ H+ [cytosol] + D-Lactate [cytosol]
   Genes: WP_011871389.1

36. Ethanol reversible transport via diffusion (periplasm) (ETOHtrpp)
   Ethanol [periplasm] ⇌ Ethanol [cytosol]
   Genes: none (spontaneous)

37. Iron (II) transport via ABC system (GTP) (periplasm) (FE2Gabcpp)
   GTP [cytosol] + H2O [cytosol] + Fe2+ [periplasm] → Fe2+ [cytosol] + GDP [cytosol] + H+ [cytosol] + Phosphate [cytosol]
   Genes: WP_011871480.1

38. Iron (III) transport via ABC system (GTP) (periplasm) (FE3Gabcpp)
   GTP [cytosol] + H2O [cytosol] + Fe3+ [periplasm] → Fe3+ [cytosol] + GDP [cytosol] + H+ [cytosol] + Phosphate [cytosol]
   Genes: WP_011871480.1

39. Enterochelin transport (secretion) (FEENTERtpp)
   Enterochelin [cytosol] + H+ [periplasm] → H+ [cytosol] + Enterochelin [periplasm]

40. Fumarate transport via proton symport (2 H) (periplasm) (FUMt2_2pp)
   Fumarate [periplasm] + 2 H+ [periplasm] → Fumarate [cytosol] + 2 H+ [cytosol]
   Genes: WP_041322278.1

41. D-galacturonate transport via proton symport, reversible (periplasm) (GALURt2rpp)
   D-Galacturonate [periplasm] + H+ [periplasm] ⇌ D-Galacturonate [cytosol] + H+ [cytosol]
   Genes: WP_041322700.1

42. D-gluconate transport via proton symport, reversible (periplasm) (GLCNt2rpp)
   D-Gluconate [periplasm] + H+ [periplasm] ⇌ D-Gluconate [cytosol] + H+ [cytosol]

43. D-glucuronate transport via proton symport, reversible (periplasm) (GLCURt2rpp)
   D-Glucuronate [periplasm] + H+ [periplasm] ⇌ D-Glucuronate [cytosol] + H+ [cytosol]
   Genes: WP_041322700.1

44. L-glutamate transport via ABC system (periplasm) (GLUabcpp), EC 3.6.3.21
   ATP [cytosol] + H2O [cytosol] + L-Glutamate [periplasm] → ADP [cytosol] + L-Glutamate [cytosol] + H+ [cytosol] + Phosphate [cytosol]
   Genes: WP_011869802.1 and WP_011869803.1 and WP_011869804.1 and WP_041322947.1

45. Glycerol-3-phosphate : phosphate antiporter (periplasm) (GLYC3Pt6pp)
   Phosphate [cytosol] + Glycerol 3-phosphate [periplasm] → Glycerol 3-phosphate [cytosol] + Phosphate [periplasm]

46. Glycolate transport via proton symport, reversible (periplasm) (GLYCLTt2rpp)
   Glycolate [periplasm] + H+ [periplasm] ⇌ Glycolate [cytosol] + H+ [cytosol]
   Genes: WP_011871389.1

47. Glycerol transport via channel (periplasm) (GLYCtpp)
   Glycerol [cytosol] ⇌ Glycerol [periplasm]
   Genes: none (spontaneous)

48. Glutathione export via ABC system (cytoplasm to periplasm) (GTHRDabc2pp)
   ATP [cytosol] + Reduced glutathione [cytosol] + H2O [cytosol] → ADP [cytosol] + H+ [cytosol] + Phosphate [cytosol] + Reduced glutathione [periplasm]
   Genes: WP_011871402.1 or (WP_011870878.1 and WP_011870879.1)

49. H2O transport via diffusion (periplasm) (H2Otpp)
   H2O [periplasm] ⇌ H2O [cytosol]
   Genes: none (spontaneous)

50. Hydrogen transport diffusion (periplasm) (H2tpp)
   H2 [periplasm] ⇌ H2 [cytosol]
   Genes: none (spontaneous)

51. Hexanoate transport via proton symport, reversible (periplasm) (HEXt2rpp)
   H+ [periplasm] + Hexanoate (n-C6:0) [periplasm] ⇌ H+ [cytosol] + Hexanoate (n-C6:0) [cytosol]

52. L-isoleucine transport via ABC system (periplasm) (ILEabcpp)
   ATP [cytosol] + H2O [cytosol] + L-Isoleucine [periplasm] → ADP [cytosol] + H+ [cytosol] + L-Isoleucine [cytosol] + Phosphate [cytosol]
   Genes: (WP_011870273.1 and WP_011871850.1 and WP_011871851.1 and WP_011871852.1 and WP_011871853.1) or (WP_011871851.1 and WP_011871852.1 and WP_011871853.1 and WP_011872613.1 and WP_011872617.1) or (WP_011871851.1 and WP_011871853.1 and WP_011872613.1 and WP_011872617.1 and WP_041323806.1)

53. KDO(2)-lipid IV A transport via ABC system (periplasm) (K2L4Aabcpp)
   ATP [cytosol] + H2O [cytosol] + KDO(2)-lipid IV(A) [cytosol] → ADP [cytosol] + H+ [cytosol] + Phosphate [cytosol] + KDO(2)-lipid IV(A) [periplasm]
   Genes: WP_011870019.1 or WP_041322857.1

54. L-leucine transport via ABC system (periplasm) (LEUabcpp)
   ATP [cytosol] + H2O [cytosol] + L-Leucine [periplasm] → ADP [cytosol] + H+ [cytosol] + L-Leucine [cytosol] + Phosphate [cytosol]
   Genes: (WP_011870273.1 and WP_011871850.1 and WP_011871851.1 and WP_011871852.1 and WP_011871853.1) or (WP_011870273.1 and WP_011871851.1 and WP_011871852.1 and WP_011871853.1 and WP_011872613.1) or (WP_011870273.1 and WP_011871851.1 and WP_011871853.1 and WP_011872613.1 and WP_041323806.1) or (WP_011871851.1 and WP_011871852.1 and WP_011871853.1 and WP_011872613.1 and WP_011872617.1) or (WP_011871851.1 and WP_011871853.1 and WP_011872613.1 and WP_011872617.1 and WP_041323806.1)

55. L-lactate reversible transport via proton symport (periplasm) (L_LACt2rpp)
   H+ [periplasm] + L-Lactate [periplasm] ⇌ H+ [cytosol] + L-Lactate [cytosol]
   Genes: WP_011871389.1

56. D-Malate transport via proton symport (2 H) (periplasm) (MALDt2_2pp)
   2 H+ [periplasm] + D-Malate [periplasm] → 2 H+ [cytosol] + D-Malate [cytosol]
   Genes: WP_041322278.1

57. Malate transport via proton symport (2 H) (periplasm) (MALt2_2pp)
   2 H+ [periplasm] + L-Malate [periplasm] → 2 H+ [cytosol] + L-Malate [cytosol]
   Genes: WP_041322278.1

58. Methanol reversible transport via diffusion (periplasm) (MEOHtrpp)
   Methanol [periplasm] ⇌ Methanol [cytosol]
   Genes: none (spontaneous)

59. Methanesulfonate transport via ABC system (periplasm) (MSO3abcpp)
   ATP [cytosol] + H2O [cytosol] + Methanesulfonate [periplasm] → ADP [cytosol] + H+ [cytosol] + Methanesulfonate [cytosol] + Phosphate [cytosol]

60. Ammonium transport out via K+ antiport (periplasm) (NH4t4pp)
   Potassium [cytosol] + Ammonium [periplasm] → Ammonium [cytosol] + Potassium [periplasm]
   Genes: WP_011871832.1

61. Nitrate transport via ABC system (periplasm) (NO3abcpp), EC 3.6.3.26
   ATP [cytosol] + H2O [cytosol] + Nitrate [periplasm] → ADP [cytosol] + H+ [cytosol] + Nitrate [cytosol] + Phosphate [cytosol]
   Genes: WP_011869991.1 and WP_011869993.1

62. Nitrate transport in via proton symport (periplasm) (NO3t2pp)
   H+ [periplasm] + Nitrate [periplasm] → H+ [cytosol] + Nitrate [cytosol]
   Genes: WP_011871150.1

63. Oxaloacetate transport via proton symport 2 H  periplasm (OAAt2_2pp)
   2 H+ [periplasm] + Oxaloacetate [periplasm] → 2 H+ [cytosol] + Oxaloacetate [cytosol]
   Genes: WP_041322278.1

64. Orotate transport via proton symport (2 H) (periplasm) (OROTt2_2pp)
   2 H+ [periplasm] + Orotate [periplasm] → 2 H+ [cytosol] + Orotate [cytosol]
   Genes: WP_041322278.1

65. Oxalate:Formate antiporter (periplasm) (OXFOt4pp)
   Formate [cytosol] + Oxalate [periplasm] ⇌ Oxalate [cytosol] + Formate [periplasm]
   Genes: WP_011872637.1

66. Phosphatidate transport via ABC system (n-C12:0, periplasm) (PA120abcpp)
   ATP [cytosol] + H2O [cytosol] + 1,2-didodecanoyl-sn-glycerol 3-phosphate [cytosol] → ADP [cytosol] + H+ [cytosol] + Phosphate [cytosol] + 1,2-didodecanoyl-sn-glycerol 3-phosphate [periplasm]
   Genes: WP_011870019.1 or WP_041322857.1

67. Phosphatidate transport via ABC system (n-C14:0, periplasm) (PA140abcpp)
   ATP [cytosol] + H2O [cytosol] + 1,2-ditetradecanoyl-sn-glycerol 3-phosphate [cytosol] → ADP [cytosol] + H+ [cytosol] + Phosphate [cytosol] + 1,2-ditetradecanoyl-sn-glycerol 3-phosphate [periplasm]
   Genes: WP_011870019.1 or WP_041322857.1

68. Phosphatidate transport via ABC system (n-C14:1, periplasm) (PA141abcpp)
   ATP [cytosol] + H2O [cytosol] + 1,2-ditetradec-7-enoyl-sn-glycerol 3-phosphate [cytosol] → ADP [cytosol] + H+ [cytosol] + Phosphate [cytosol] + 1,2-ditetradec-7-enoyl-sn-glycerol 3-phosphate [periplasm]
   Genes: WP_011870019.1 or WP_041322857.1

69. Phosphatidate transport via ABC system (n-C16:0, periplasm) (PA160abcpp)
   ATP [cytosol] + H2O [cytosol] + 1,2-dihexadecanoyl-sn-glycerol 3-phosphate [cytosol] → ADP [cytosol] + H+ [cytosol] + Phosphate [cytosol] + 1,2-dihexadecanoyl-sn-glycerol 3-phosphate [periplasm]
   Genes: WP_011870019.1 or WP_041322857.1

70. Phosphatidate transport via ABC system (n-C16:1, periplasm) (PA161abcpp)
   ATP [cytosol] + H2O [cytosol] + 1,2-dihexadec-9-enoyl-sn-glycerol 3-phosphate [cytosol] → ADP [cytosol] + H+ [cytosol] + Phosphate [cytosol] + 1,2-dihexadec-9-enoyl-sn-glycerol 3-phosphate [periplasm]
   Genes: WP_011870019.1 or WP_041322857.1

71. Phosphatidate transport via ABC system (n-C18:0, periplasm) (PA180abcpp)
   ATP [cytosol] + H2O [cytosol] + 1,2-dioctadecanoyl-sn-glycerol 3-phosphate [cytosol] → ADP [cytosol] + H+ [cytosol] + Phosphate [cytosol] + 1,2-dioctadecanoyl-sn-glycerol 3-phosphate [periplasm]
   Genes: WP_011870019.1 or WP_041322857.1

72. Phosphatidate transport via ABC system (n-C18:1, periplasm) (PA181abcpp)
   ATP [cytosol] + H2O [cytosol] + 1,2-dioctadec-11-enoyl-sn-glycerol 3-phosphate [cytosol] → ADP [cytosol] + H+ [cytosol] + Phosphate [cytosol] + 1,2-dioctadec-11-enoyl-sn-glycerol 3-phosphate [periplasm]
   Genes: WP_011870019.1 or WP_041322857.1

73. Phosphatidylethanolamine transport via ABC system (n-C12:0, periplasm) (PE120abcpp)
   ATP [cytosol] + H2O [cytosol] + Phosphatidylethanolamine (didodecanoyl, n-C12:0) [cytosol] → ADP [cytosol] + H+ [cytosol] + Phosphate [cytosol] + Phosphatidylethanolamine (didodecanoyl, n-C12:0) [periplasm]
   Genes: WP_011870019.1 or WP_041322857.1

74. Phosphatidylethanolamine transport via ABC system (n-C14:0, periplasm) (PE140abcpp)
   ATP [cytosol] + H2O [cytosol] + Phosphatidylethanolamine (ditetradecanoyl, n-C14:0) [cytosol] → ADP [cytosol] + H+ [cytosol] + Phosphate [cytosol] + Phosphatidylethanolamine (ditetradecanoyl, n-C14:0) [periplasm]
   Genes: WP_011870019.1 or WP_041322857.1

75. Phosphatidylethanolamine transport via ABC system (n-C14:1, periplasm) (PE141abcpp)
   ATP [cytosol] + H2O [cytosol] + Phosphatidylethanolamine (ditetradec-7-enoyl, n-C14:1) [cytosol] → ADP [cytosol] + H+ [cytosol] + Phosphate [cytosol] + Phosphatidylethanolamine (ditetradec-7-enoyl, n-C14:1) [periplasm]
   Genes: WP_011870019.1 or WP_041322857.1

76. Phosphatidylethanolamine transport via ABC system (n-C16:0, periplasm) (PE160abcpp)
   ATP [cytosol] + H2O [cytosol] + Phosphatidylethanolamine (dihexadecanoyl, n-C16:0) [cytosol] → ADP [cytosol] + H+ [cytosol] + Phosphate [cytosol] + Phosphatidylethanolamine (dihexadecanoyl, n-C16:0) [periplasm]
   Genes: WP_011870019.1 or WP_041322857.1

77. Phosphatidylethanolamine transport via ABC system (n-C16:1, periplasm) (PE161abcpp)
   ATP [cytosol] + H2O [cytosol] + Phosphatidylethanolamine (dihexadec-9enoyl, n-C16:1) [cytosol] → ADP [cytosol] + H+ [cytosol] + Phosphate [cytosol] + Phosphatidylethanolamine (dihexadec-9enoyl, n-C16:1) [periplasm]
   Genes: WP_011870019.1 or WP_041322857.1

78. Phosphatidylethanolamine transport via ABC system (n-C18:0, periplasm) (PE180abcpp)
   ATP [cytosol] + H2O [cytosol] + Phosphatidylethanolamine (dioctadecanoyl, n-C18:0) [cytosol] → ADP [cytosol] + H+ [cytosol] + Phosphate [cytosol] + Phosphatidylethanolamine (dioctadecanoyl, n-C18:0) [periplasm]
   Genes: WP_011870019.1 or WP_041322857.1

79. Phosphatidylethanolamine transport via ABC system (n-C18:1, periplasm) (PE181abcpp)
   ATP [cytosol] + H2O [cytosol] + Phosphatidylethanolamine (dioctadec-11-enoyl, n-C18:1) [cytosol] → ADP [cytosol] + H+ [cytosol] + Phosphate [cytosol] + Phosphatidylethanolamine (dioctadec-11-enoyl, n-C18:1) [periplasm]
   Genes: WP_011870019.1 or WP_041322857.1

80. Phosphatidylglycerol transport via ABC system (n-C12:0, periplasm) (PG120abcpp)
   ATP [cytosol] + H2O [cytosol] + Phosphatidylglycerol (didodecanoyl, n-C12:0) [cytosol] → ADP [cytosol] + H+ [cytosol] + Phosphate [cytosol] + Phosphatidylglycerol (didodecanoyl, n-C12:0) [periplasm]
   Genes: WP_011870019.1 or WP_041322857.1

81. Phosphatidylglycerol transport via ABC system (n-C14:0, periplasm) (PG140abcpp)
   ATP [cytosol] + H2O [cytosol] + Phosphatidylglycerol (ditetradecanoyl, n-C14:0) [cytosol] → ADP [cytosol] + H+ [cytosol] + Phosphate [cytosol] + Phosphatidylglycerol (ditetradecanoyl, n-C14:0) [periplasm]
   Genes: WP_011870019.1 or WP_041322857.1

82. Phosphatidylglycerol transport via ABC system (n-C14:1, periplasm) (PG141abcpp)
   ATP [cytosol] + H2O [cytosol] + Phosphatidylglycerol (ditetradec-7-enoyl, n-C14:1) [cytosol] → ADP [cytosol] + H+ [cytosol] + Phosphate [cytosol] + Phosphatidylglycerol (ditetradec-7-enoyl, n-C14:1) [periplasm]
   Genes: WP_011870019.1 or WP_041322857.1

83. Phosphatidylglycerol transport via ABC system (n-C16:0, periplasm) (PG160abcpp)
   ATP [cytosol] + H2O [cytosol] + Phosphatidylglycerol (dihexadecanoyl, n-C16:0) [cytosol] → ADP [cytosol] + H+ [cytosol] + Phosphate [cytosol] + Phosphatidylglycerol (dihexadecanoyl, n-C16:0) [periplasm]
   Genes: WP_011870019.1 or WP_041322857.1

84. Phosphatidylglycerol transport via ABC system (n-C16:1, periplasm) (PG161abcpp)
   ATP [cytosol] + H2O [cytosol] + Phosphatidylglycerol (dihexadec-9-enoyl, n-C16:1) [cytosol] → ADP [cytosol] + H+ [cytosol] + Phosphate [cytosol] + Phosphatidylglycerol (dihexadec-9-enoyl, n-C16:1) [periplasm]
   Genes: WP_011870019.1 or WP_041322857.1

85. Phosphatidylglycerol transport via ABC system (n-C18:0, periplasm) (PG180abcpp)
   ATP [cytosol] + H2O [cytosol] + Phosphatidylglycerol (dioctadecanoyl, n-C18:0) [cytosol] → ADP [cytosol] + H+ [cytosol] + Phosphate [cytosol] + Phosphatidylglycerol (dioctadecanoyl, n-C18:0) [periplasm]
   Genes: WP_011870019.1 or WP_041322857.1

86. Phosphatidylglycerol transport via ABC system (n-C18:1, periplasm) (PG181abcpp)
   ATP [cytosol] + H2O [cytosol] + Phosphatidylglycerol (dioctadec-11-enoyl, n-C18:1) [cytosol] → ADP [cytosol] + H+ [cytosol] + Phosphate [cytosol] + Phosphatidylglycerol (dioctadec-11-enoyl, n-C18:1) [periplasm]
   Genes: WP_011870019.1 or WP_041322857.1

87. Phosphatidylglycerophosphate transport via ABC system (n-C12:0, periplasm) (PGP120abcpp)
   ATP [cytosol] + H2O [cytosol] + Phosphatidylglycerophosphate (didodecanoyl, n-C12:0) [cytosol] → ADP [cytosol] + H+ [cytosol] + Phosphate [cytosol] + Phosphatidylglycerophosphate (didodecanoyl, n-C12:0) [periplasm]
   Genes: WP_011870019.1 or WP_041322857.1

88. Phosphatidylglycerophosphate transport via ABC system (n-C14:0, periplasm) (PGP140abcpp)
   ATP [cytosol] + H2O [cytosol] + Phosphatidylglycerophosphate (ditetradecanoyl, n-C14:0) [cytosol] → ADP [cytosol] + H+ [cytosol] + Phosphate [cytosol] + Phosphatidylglycerophosphate (ditetradecanoyl, n-C14:0) [periplasm]
   Genes: WP_011870019.1 or WP_041322857.1

89. Phosphatidylglycerophosphate transport via ABC system (n-C14:1, periplasm) (PGP141abcpp)
   ATP [cytosol] + H2O [cytosol] + Phosphatidylglycerophosphate (ditetradec-7-enoyl, n-C14:1) [cytosol] → ADP [cytosol] + H+ [cytosol] + Phosphate [cytosol] + Phosphatidylglycerophosphate (ditetradec-7-enoyl, n-C14:1) [periplasm]
   Genes: WP_011870019.1 or WP_041322857.1

90. Phosphatidylglycerophosphate transport via ABC system (n-C16:0, periplasm) (PGP160abcpp)
   ATP [cytosol] + H2O [cytosol] + Phosphatidylglycerophosphate (dihexadecanoyl, n-C16:0) [cytosol] → ADP [cytosol] + H+ [cytosol] + Phosphate [cytosol] + Phosphatidylglycerophosphate (dihexadecanoyl, n-C16:0) [periplasm]
   Genes: WP_011870019.1 or WP_041322857.1

91. Phosphatidylglycerophosphate transport via ABC system (n-C16:1, periplasm) (PGP161abcpp)
   ATP [cytosol] + H2O [cytosol] + Phosphatidylglycerophosphate (dihexadec-9-enoyl, n-C16:1) [cytosol] → ADP [cytosol] + H+ [cytosol] + Phosphate [cytosol] + Phosphatidylglycerophosphate (dihexadec-9-enoyl, n-C16:1) [periplasm]
   Genes: WP_011870019.1 or WP_041322857.1

92. Phosphatidylglycerophosphate transport via ABC system (n-C18:0, periplasm) (PGP180abcpp)
   ATP [cytosol] + H2O [cytosol] + Phosphatidylglycerophosphate (dioctadecanoyl, n-C18:0) [cytosol] → ADP [cytosol] + H+ [cytosol] + Phosphate [cytosol] + Phosphatidylglycerophosphate (dioctadecanoyl, n-C18:0) [periplasm]
   Genes: WP_011870019.1 or WP_041322857.1

93. Phosphatidylglycerophosphate transport via ABC system (n-C18:1, periplasm) (PGP181abcpp)
   ATP [cytosol] + H2O [cytosol] + Phosphatidylglycerophosphate (dioctadec-11-enoyl, n-C18:1) [cytosol] → ADP [cytosol] + H+ [cytosol] + Phosphate [cytosol] + Phosphatidylglycerophosphate (dioctadec-11-enoyl, n-C18:1) [periplasm]
   Genes: WP_011870019.1 or WP_041322857.1

94. Inorganic diphosphatase (one proton translocation) (periplasm) (PPA_1pp), EC 3.6.1.1
   H2O [cytosol] + Diphosphate [cytosol] → 2 Phosphate [cytosol] + H+ [periplasm]
   Genes: WP_011871874.1

95. H+/Propionate symporter (periplasm) (PPAt2pp)
   H+ [periplasm] + Propionate (n-C3:0) [periplasm] → H+ [cytosol] + Propionate (n-C3:0) [cytosol]
   Genes: WP_011870204.1 or WP_011872013.1

96. Na+/Propionate symporter (periplasm) (PPAt4pp)
   Sodium [periplasm] + Propionate (n-C3:0) [periplasm] → Sodium [cytosol] + Propionate (n-C3:0) [cytosol]
   Genes: WP_011870204.1 or WP_011872013.1

97. L-Prolinylglycine (Pro-Gly) transport via ABC system (periplasm) (PROGLYabcpp)
   ATP [cytosol] + H2O [cytosol] + L-Prolinylglycine [periplasm] → ADP [cytosol] + H+ [cytosol] + Phosphate [cytosol] + L-Prolinylglycine [cytosol]

98. L-proline reversible transport via proton symport (periplasm) (PROt2rpp)
   H+ [periplasm] + L-Proline [periplasm] ⇌ H+ [cytosol] + L-Proline [cytosol]
   Genes: WP_011870895.1

99. Pyruvate reversible transport via proton symport (periplasm) (PYRt2rpp)
   H+ [periplasm] + Pyruvate [periplasm] ⇌ H+ [cytosol] + Pyruvate [cytosol]
   Genes: WP_011870204.1 or WP_011872013.1

100. Pyruvate transport via sodium symport (PYRt4pp)
   Sodium [periplasm] + Pyruvate [periplasm] → Sodium [cytosol] + Pyruvate [cytosol]
   Genes: WP_011870204.1 or WP_011872013.1

101. Sulfite transport via ABC system (periplasm) (SO3abcpp)
   ATP [cytosol] + H2O [cytosol] + Sulfite [periplasm] → ADP [cytosol] + H+ [cytosol] + Phosphate [cytosol] + Sulfite [cytosol]
   Genes: WP_011870351.1 and WP_011870364.1 and WP_011870366.1 and WP_041322177.1

102. Succinate transport via proton symport (2 H) (periplasm) (SUCCt2_2pp)
   2 H+ [periplasm] + Succinate [periplasm] → 2 H+ [cytosol] + Succinate [cytosol]
   Genes: WP_041322278.1

103. Taurine transport via ABC system (periplasm) (TAURabcpp), EC 3.6.3.36
   ATP [cytosol] + H2O [cytosol] + Taurine [periplasm] → ADP [cytosol] + H+ [cytosol] + Phosphate [cytosol] + Taurine [cytosol]

104. L-threonine transport via ABC system (periplasm) (THRabcpp)
   ATP [cytosol] + H2O [cytosol] + L-Threonine [periplasm] → ADP [cytosol] + H+ [cytosol] + Phosphate [cytosol] + L-Threonine [cytosol]
   Genes: (WP_011870273.1 and WP_011871850.1 and WP_011871851.1 and WP_011871852.1 and WP_011871853.1) or (WP_011871851.1 and WP_011871852.1 and WP_011871853.1 and WP_011872613.1 and WP_011872617.1) or (WP_011871851.1 and WP_011871853.1 and WP_011872613.1 and WP_011872617.1 and WP_041323806.1)

105. UHBZ1t LPAREN pp RPAREN (UHBZ1t_pp)
   H+ [periplasm] + 4-Hydroxybenzoate [periplasm] ⇌ 4-Hydroxybenzoate [cytosol] + H+ [cytosol]
   Genes: WP_011869675.1

106. Urea transport via facilitate diffusion (periplasm) (UREAtpp)
   Urea [periplasm] ⇌ Urea [cytosol]
   Genes: WP_011871015.1

107. L-valine transport via ABC system (periplasm) (VALabcpp)
   ATP [cytosol] + H2O [cytosol] + L-Valine [periplasm] → ADP [cytosol] + H+ [cytosol] + Phosphate [cytosol] + L-Valine [cytosol]
   Genes: (WP_011870273.1 and WP_011871850.1 and WP_011871851.1 and WP_011871852.1 and WP_011871853.1) or (WP_011871851.1 and WP_011871852.1 and WP_011871853.1 and WP_011872613.1 and WP_011872617.1) or (WP_011871851.1 and WP_011871853.1 and WP_011872613.1 and WP_011872617.1 and WP_041323806.1)

108. L-arabinose transport via proton symport (periplasm) (ARBt2rpp)
   L-Arabinose [periplasm] + H+ [periplasm] ⇌ L-Arabinose [cytosol] + H+ [cytosol]

109. L-arabinose transport via proton antiport (periplasm) (ARBt3ipp)
   L-Arabinose [cytosol] + H+ [periplasm] → H+ [cytosol] + L-Arabinose [periplasm]
   Genes: WP_011870934.1

110. Arsenate reversible transport via symport (periplasm) (ASO4rt2rpp)
   H+ [periplasm] + Arsenate [periplasm] ⇌ Arsenate [cytosol] + H+ [cytosol]
   Genes: WP_011871565.1

111. Arsenate transporter via sodium antiport (periplasm) (ASO4t4pp)
   Arsenate [cytosol] + Sodium [periplasm] → Sodium [cytosol] + Arsenate [periplasm]
   Genes: WP_011871431.1

112. D-carnitine outward transport (H+ antiport) (CRNDt2rpp)
   D-Carnitine [periplasm] + H+ [periplasm] ⇌ D-Carnitine [cytosol] + H+ [cytosol]
   Genes: WP_011870895.1

113. L-carnitine/D-carnitine antiporter (periplasm) (CRNt8pp)
   D-Carnitine [cytosol] + L-Carnitine [periplasm] → L-Carnitine [cytosol] + D-Carnitine [periplasm]

114. Chromate transport via ABC system (periplasm) (CRO4abcpp)
   ATP [cytosol] + H2O [cytosol] + Chromate [periplasm] → ADP [cytosol] + H+ [cytosol] + Phosphate [cytosol] + Chromate [cytosol]
   Genes: WP_011870351.1 and WP_011870364.1 and WP_011870366.1 and WP_041322177.1

115. Chromate transport out via proton antiport (cytoplasm to periplasm) (CRO4t3pp)
   H+ [periplasm] + Chromate [cytosol] → H+ [cytosol] + Chromate [periplasm]
   Genes: WP_011869734.1 and WP_011869735.1

116. L-cysteine export via ABC system (cytoplasm to periplasm) (CYSabc2pp), EC 3.6.3.21
   ATP [cytosol] + L-Cysteine [cytosol] + H2O [cytosol] → ADP [cytosol] + H+ [cytosol] + Phosphate [cytosol] + L-Cysteine [periplasm]
   Genes: WP_011870878.1 and WP_011870879.1

117. L-cysteine uptake via ABC system (periplasm) (CYSabcpp), EC 3.6.3.21
   ATP [cytosol] + H2O [cytosol] + L-Cysteine [periplasm] → ADP [cytosol] + L-Cysteine [cytosol] + H+ [cytosol] + Phosphate [cytosol]

118. L-cysteine export via facilitated transport (CYStpp)
   L-Cysteine [cytosol] → L-Cysteine [periplasm]
   Genes: WP_011870057.1 or WP_011870317.1 or WP_041322153.1

119. D-arabinose transport via proton symport (periplasm) (DARBt2rpp)
   H+ [periplasm] + D Arabinose [periplasm] → H+ [cytosol] + D Arabinose [cytosol]

120. D-arabinose transport via proton antiport (periplasm) (DARBt3ipp)
   H+ [periplasm] + D Arabinose [cytosol] → H+ [cytosol] + D Arabinose [periplasm]
   Genes: WP_011870934.1

121. Indole transport via proton symport, irreversible (periplasm) (INDOLEt2pp)
   H+ [cytosol] + Indole [cytosol] → H+ [periplasm] + Indole [periplasm]
   Genes: WP_011871775.1 or WP_011872090.1 or (WP_011871776.1 and WP_011872090.1) or (WP_011871776.1 and WP_011872088.1 and WP_011872090.1)

122. Indole transport via proton symport, reversible (periplasm) (INDOLEt2rpp)
   H+ [periplasm] + Indole [periplasm] ⇌ H+ [cytosol] + Indole [cytosol]

123. Lactose transport via proton aniport (periplasm) (LCTSt3ipp)
   Lactose [cytosol] + H+ [periplasm] → H+ [cytosol] + Lactose [periplasm]
   Genes: WP_011870934.1

124. Lactose transport via proton symport (periplasm) (LCTStpp)
   H+ [periplasm] + Lactose [periplasm] ⇌ H+ [cytosol] + Lactose [cytosol]

125. Melibiose transport in via symport (periplasm) (MELIBt2pp)
   H+ [periplasm] + Melibiose [periplasm] → H+ [cytosol] + Melibiose [cytosol]

126. Melibiose transport in via antiport (periplasm) (MELIBt3ipp)
   Melibiose [cytosol] + H+ [periplasm] → H+ [cytosol] + Melibiose [periplasm]
   Genes: WP_011870934.1

Genes: WP_041322354.1, WP_011869675.1, WP_011870204.1, WP_011872013.1, WP_011870992.1, WP_011871262.1, WP_041322278.1, WP_011870934.1, WP_011871431.1, WP_011870054.1, WP_011872659.1, WP_011871565.1, WP_011869802.1, WP_011869803.1, WP_011869804.1, WP_041322947.1, WP_011870895.1, WP_011870351.1, WP_011870364.1, WP_011870366.1, WP_041322177.1, WP_011869734.1, WP_011869735.1, WP_041322182.1, WP_011870878.1, WP_011870879.1, WP_011870057.1, WP_011870317.1, WP_041322153.1, WP_011871389.1, WP_011871480.1, WP_041322700.1, WP_011871402.1, WP_011870273.1, WP_011871850.1, WP_011871851.1, WP_011871852.1, WP_011871853.1, WP_011872613.1, WP_011872617.1, WP_041323806.1, WP_011871775.1, WP_011872090.1, WP_011871776.1, WP_011872088.1, WP_011870019.1, WP_041322857.1, WP_011871832.1, WP_011869991.1, WP_011869993.1, WP_011871150.1, WP_011872637.1, WP_011871874.1, WP_011871015.1